A KEGG organism pathway
Organism: Helicobacter felis (Prokaryotes > Bacteria > Campylobacterota > Helicobacter)
The steps and any description are KEGG's general ones. This genome's genes are matched to them by orthology.

[Reactions]
* Hydrogen selenide => Selenophosphoric acid. ATP + Hydrogen selenide + H2O <=> AMP + Selenophosphoric acid + Orthophosphate (R03595, EC 2.7.9.3). Catalysed by selenide, water dikinase: selD (HFELIS_01430).
* L-Selenocystathionine => Selenohomocysteine. L-Selenocystathionine + H2O <=> Selenohomocysteine + Ammonia + Pyruvate (R04941, EC 4.4.1.13). Catalysed by cysteine-S-conjugate beta-lyase: HFELIS_07120.
* L-Selenomethionine => Selenomethionyl-tRNA(Met). ATP + L-Selenomethionine + tRNA(Met) <=> AMP + Diphosphate + Selenomethionyl-tRNA(Met) (R04773, EC 6.1.1.10). Catalysed by methionyl-tRNA synthetase: metS (HFELIS_07210).
* Selenite => Hydrogen selenide. Hydrogen selenide + 3 NADP+ + 3 H2O <=> Selenite + 3 NADPH + 5 H+ (R03596, EC 1.8.1.9). Catalysed by thioredoxin reductase (NADPH): HFELIS_06970, trxB (HFELIS_14780).
* Methylselenic acid => Methaneselenol. 2 NADPH + 2 H+ + Methylselenic acid <=> 2 NADP+ + 2 H2O + Methaneselenol (R09372, EC 1.8.1.9). Catalysed by thioredoxin reductase (NADPH): HFELIS_06970, trxB.

The pathway described above: Selenocompound metabolism - Helicobacter felis
KEGG pathway hfe00450
Class: Metabolism > Metabolism of other amino acids
